# Cytoskeleton organisation > microtubular network > microtubule Tubulin heterodimer formation > gamma-Tubulin Ring Complex (gamma-TuRC) > component GCP5

Organism: Solanum lycopersicum
Source: MapMan bin assignment (MapMan store resource 539)

Genes assigned to this bin (1):
- LOC101263207 (uncharacterized LOC101263207)

Identifier: 20.1.2.1.5
Parent bin: Cytoskeleton organisation > microtubular network > microtubule Tubulin heterodimer formation > gamma-Tubulin Ring Complex (gamma-TuRC)
